# Glycerolipid metabolism - Xanthomonas axonopodis Xac29-1
KEGG pathway xao00561
Organism: Xanthomonas axonopodis Xac29-1 (Prokaryotes > Bacteria > other Gammaproteobacteria > Xanthomonas)
Derived from the reference map by orthology, which does not show that the pathway is active here.
Only part of this genome's gene assignments is listed here.
Class: Metabolism > Lipid metabolism

## Reactions
  sn-Glycerol 3-phosphate => 1-Acyl-sn-glycerol 3-phosphate. sn-Glycerol 3-phosphate + Acyl-CoA <=> 1-Acyl-sn-glycerol 3-phosphate + CoA (R00851, EC 2.3.1.15). Catalysed by glycerol-3-phosphate O-acyltransferase: XAC29_21530.
  1-Acyl-sn-glycerol 3-phosphate => Phosphatidate. Phosphatidate + CoA <=> 1-Acyl-sn-glycerol 3-phosphate + Acyl-CoA (R02241, EC 2.3.1.51). Catalysed by 1-acyl-sn-glycerol-3-phosphate acyltransferase: XAC29_20650.
  Glycerol => sn-Glycerol 3-phosphate. ATP + Glycerol <=> ADP + sn-Glycerol 3-phosphate (R00847, EC 2.7.1.30). Catalysed by glycerol kinase: glpK (XAC29_01850).
  1,2-Diacyl-sn-glycerol => Phosphatidate. ATP + 1,2-Diacyl-sn-glycerol <=> ADP + Phosphatidate (R02240, EC 2.7.1.107). Catalysed by diacylglycerol kinase (ATP): XAC29_04265.
  D-Glyceraldehyde <=> D-Glycerate. D-Glyceraldehyde + NAD+ + H2O <=> D-Glycerate + NADH + H+ (R01752, EC 1.2.1.3). Catalysed by aldehyde dehydrogenase (NAD+): XAC29_04490, XAC29_21380.
  D-Glycerate => 2-Phospho-D-glycerate. D-Glycerate + ATP <=> 2-Phospho-D-glycerate + ADP (R08572, EC 2.7.1.165). Catalysed by glycerate 2-kinase: XAC29_21950.
  Glycerol <=> D-Glyceraldehyde. Glycerol + NADP+ <=> D-Glyceraldehyde + NADPH + H+ (R01041, EC 1.1.1.2). Catalysed by alcohol dehydrogenase (NADP+): XAC29_00160.
